A KEGG organism pathway
Organism: Hemiscyllium ocellatum (epaulette shark) (Eukaryotes > Animals > other Vertebrates > Cartilaginous fishes)
Derived from the reference map by orthology, which does not show that the pathway is active here.

[Interactions and regulation (reference wiring, genes placed by orthology)]
nrcama binds nrcama.
nrcama activates the complex of 132817260 [NRP2] + plxna4/plxna2/132822232 [PLXNA], ank2b/ank3b, ezrb and kcnq2b/kcnq3.
ank2b/ank3b binds sptbn5 group (sptbn5, sptbn1, sptan1, 132836640 [SPTBN1_4_5], 132836360 [SPTBN2]).
ezrb binds actb2 group (actb2, 132815054 [ACTB_G1], 132815056 [ACTB_G1], 132815057 [ACTB_G1], 132815131 [ACTB_G1], 132815132 [ACTB_G1], 132815133 [ACTB_G1], 132815134 [ACTB_G1], 132828025 [ACTB_G1]).
132828140 [NFASC] binds nrcama.
cntn1b/cntn2 binds nrcama.
gldn binds nrcama.
ntn1a/132825430 [NTN1] binds dcc.
dcc activates 132815081 [PTK2], 132821924 [NCK1], pak1 and plcg1/plcg2/132815071 [PLCG1].
132815081 [PTK2] activates yrk/132830850 [FYN]/132822974 [SRC].
yrk/132830850 [FYN]/132822974 [SRC] activates rhocb/132822248 [RHOA]/132829929 [RHOA].
plcg1/plcg2/132815071 [PLCG1] activates D-myo-Inositol 1,4,5-trisphosphate.
pak1 activates cdc42 and 132825385 [RAC1]/132831498 [RAC1]/132831499 [RAC1].
132821924 [NCK1] activates cdc42 and 132825385 [RAC1]/132831498 [RAC1]/132831499 [RAC1].
ntn1a/132825430 [NTN1] binds dcc.
dcc activates ptpn11a/ptpn11b.
132822974 [SRC] activates dcc by phosphorylation.
132815081 [PTK2] activates dcc by phosphorylation.
jam3b/132821199 [JAM2] binds 132821199 [JAM2].
132821199 [JAM2] activates the complex of 132815814 [PARD3] + pard6a/132822912 [PARD6]/132832261 [PARD6] + prkci and tjp1a/tjp2a.
itga4/132815812 [ITGB1]/132816136 [ITGB1] binds 132821199 [JAM2].
jam3b/132821199 [JAM2] binds jam3b.
jam3b activates the complex of 132815814 [PARD3] + pard6a/132822912 [PARD6]/132832261 [PARD6] + prkci and tjp1a/tjp2a.
cxadr binds jam3b.
itgb2/132808897 [ITGAM] binds jam3b.
afdna activates rap1aa/132824914 [RAP1B].
rapgef2b/132823438 [RAPGEF6] activates rap1aa/132824914 [RAP1B].
132813929 [L1CAM] binds 132813929 [L1CAM].
132813929 [L1CAM] activates kdr, 132836850 [FGFR1], the complex of nrp1a + plxna4/plxna2/132822232 [PLXNA], ank2b/ank3b and ezrb.
cntn1b/cntn2 binds 132813929 [L1CAM].
gldn binds 132828140 [NFASC].
132828140 [NFASC] activates ank2b/ank3b, ezrb and 132805755 [SCN8A].
slit1a/slit2 binds robo1/robo2.
robo1/robo2 activates srgap3/srgap1a/srgap2 and 132825933 [ABL1].
robo1/robo2 inhibits akt3a/132818315 [AKT]/132836721 [AKT].
132825933 [ABL1] inhibits ctnnb1 by phosphorylation.
ctnnb1 binds 132815116 [CDH2].
srgap3/srgap1a/srgap2 inhibits cdc42 and rhocb/132822248 [RHOA]/132829929 [RHOA].
akt3a/132818315 [AKT]/132836721 [AKT] inhibits gsk3ba/132812491 [GSK3B] by phosphorylation.
gsk3ba/132812491 [GSK3B] inhibits ctnnb1 by phosphorylation.
robo3 activates robo1/robo2.
itgb2 binds jam3b.
132805742 [ITGA5]/132830920 [ITGB3] binds jam3b.
132820621 [JAM4] binds 132820621 [JAM4].
132820621 [JAM4] activates magi1b.
jam3b binds cxadr.
cxadr activates tjp1a, 132824441 [MPDZ], magi1b and 132823438 [RAPGEF6].
magi1b activates rap1aa/132824914 [RAP1B].
132823438 [RAPGEF6] activates rap1aa/132824914 [RAP1B].
cxadr binds cxadr.
nrcama binds 132828140 [NFASC].
The complex of cntnap1 + cntn1b binds 132828140 [NFASC].
slit2 binds robo2.
robo2 inhibits 132821924 [NCK1].
robo2 activates srgap3/srgap1a/srgap2.
srgap3/srgap1a/srgap2 inhibits the complex of 132825314 [MYH9s]/132827645 [MYH9s]/132831254 [MYH9s] + myl12.1/132822971 [MYL9]/132805777 [MYL6].
132821924 [NCK1] activates the complex of 132824983 [WASL] + pak4 group (pak4, pak1, 132818074 [PAK6], 132821958 [PAK2], 132820398 [PAK3], 132819525 [PAK5]).
The complex of 132824983 [WASL] + pak4 group activates actb2 group.
esama binds esama.
esama activates magi1b.
clmpa binds clmpa.
clmpa activates tjp1a.
cntn1b binds cntn1b.
cntn1b activates epb41l2/132811374 [EPB41L1_2_3]/132822968 [EPB41L1_2_3] and yrk/132830850 [FYN].
epb41l2/132811374 [EPB41L1_2_3]/132822968 [EPB41L1_2_3] binds sptan1/132836360 [SPTBN2].
132828140 [NFASC] binds cntn1b.
132813929 [L1CAM] binds cntn1b.
nrcama binds cntn1b.
ptprz1a binds cntn1b.
cntn2 binds cntn2.
cntn2 activates epb41l2/132811374 [EPB41L1_2_3]/132822968 [EPB41L1_2_3], kcna4 group (kcna4, 132826768 [KCNA1], 132828254 [KCNA2], 132826767 [KCNA6]) and lyn.
cntnap1 activates cntn1b.
slit2 binds the complex of robo1 + robo4.
The complex of robo1 + robo4 activates cdc42, 132827187 [PXN]/132834481 [PXN] and git1.
cdc42 activates 132827966 [BAIAP2].
132827966 [BAIAP2] indirectly activates actb2 group.
ptprfa/132824449 [PTPRD]/132828968 [PTPRS] binds ptprfa/132824449 [PTPRD]/132828968 [PTPRS].
ptprfa/132824449 [PTPRD]/132828968 [PTPRS] activates ppfia2 group (ppfia2, ppfia4, ppfia3, 132824518 [PPFIA]), the complex of caskin1/132827680 [CASKIN] + caska and 132815624 [TRIO].
ppfia2 group activates erc1b, rims2a, git1 and grip2b/grip1.
132815624 [TRIO] activates rhocb/132822248 [RHOA]/132829929 [RHOA] and 132825385 [RAC1]/132831498 [RAC1]/132831499 [RAC1].
lrfn5a/lrfn4a binds ptprfa/132824449 [PTPRD]/132828968 [PTPRS].
lrrc4ba binds ptprfa/132824449 [PTPRD]/132828968 [PTPRS].
lrrc4ca binds ptprfa.
132814489 [NCAM]/132820630 [NCAM]/132829640 [NCAM] binds cntn2.
132813929 [L1CAM] binds cntn2.
nrcama binds cntn2.
appa binds cntn2.
ptprz1a binds cntn2.
132816073 [CNTNAP2] activates cntn2.
kirrel3a/132813255 [KIRREL] binds kirrel3a/132813255 [KIRREL].
kirrel3a/132813255 [KIRREL] activates cd2ap, tjp1a, 132821924 [NCK1], the complex of 132815814 [PARD3] + pard6a/132822912 [PARD6]/132832261 [PARD6] + prkci and caska.
132821924 [NCK1] indirectly activates 132824983 [WASL].
132824983 [WASL] indirectly activates arpc5lb group (arpc5lb, arpc3, arpc1b, arpc2, 132819040 [ARPC5], 132822282 [ARPC4], 132825499 [ARPC1A_B], 132816149 [ACTR3], 132817059 [ACTR3], 132819906 [ACTR2]).
arpc5lb group activates actb2 group.
tjp1a indirectly activates magi1b/magi2a.
magi1b/magi2a activates actb2 group.
cd2ap indirectly activates 132818504 [NPHS2].
132818504 [NPHS2] activates 132816623 [TRPC6] and actb2 group.
132834137 [NTRK3] binds 132828968 [PTPRS].
132828968 [PTPRS] activates ctnnb1 by dephosphorylation.
ctnnb1 binds cdh31.
slitrk5 group (slitrk5, slitrk6, slitrk2, 132816678 [SLITRK1]) binds 132828968 [PTPRS].
il1rapl2/il1rapl1b binds 132824449 [PTPRD].
132824449 [PTPRD] activates mtss1/mtss2b/132813528 [MTSS1].
132821802 [IL1RAP] binds 132824449 [PTPRD].
nlgn4xa/nlgn3a/nlgn1 binds 132824449 [PTPRD].
rhocb group (rhocb, 132822248 [RHOA], 132829929 [RHOA], 132825385 [RAC1], 132831498 [RAC1], 132831499 [RAC1]) indirectly activates 132815081 [PTK2], bcar1, 132827187 [PXN]/132834481 [PXN] and mylk3 group (mylk3, mylk4b, 132817098 [MYLK], 132830892 [MYLK]).
rhocb group activates msna/ezrb/132816457 [RDX] and actn1/132836592 [ACTN1_4].
actn1/132836592 [ACTN1_4] binds actb2 group.
msna/ezrb/132816457 [RDX] binds actb2 group.
132827915 [PRKCA]/132825460 [PRKCB] indirectly activates mapk11 group (mapk11, zgc:171775, 132826728 [P38], 132828395 [P38], 132828396 [P38]), mapk10/132823401 [JNK]/132835028 [JNK] and mapk1.
slitrk3a/slitrk2/132816678 [SLITRK1] binds 132824449 [PTPRD].
nectin1b group (nectin1b, 132816639 [NECTIN3], 132833963 [NECTIN1], 132813239 [NECTIN4]) binds nectin1b/132833963 [NECTIN1].
nectin1b/132833963 [NECTIN1] activates afdna.
afdna activates 132816395 [LMO7], ssx2ipa, actn1/132836592 [ACTN1_4], 132834995 [SORBS1], 132834896 [VCL] and cdc42.
ssx2ipa activates actb2 group.
132816395 [LMO7] activates actb2 group.
actn1/132836592 [ACTN1_4] activates actb2 group.
cdc42 indirectly activates iqgap1.
rap1aa/132824914 [RAP1B] indirectly activates iqgap1.
132834995 [SORBS1] activates actb2 group.
132834896 [VCL] activates actb2 group.
132816639 [NECTIN3] group (132816639 [NECTIN3], 132833883 [NECTIN2], 132833934 [NECTIN2], 132834014 [NECTIN2]) binds 132833883 [NECTIN2]/132833934 [NECTIN2]/132834014 [NECTIN2].
132833883 [NECTIN2]/132833934 [NECTIN2]/132834014 [NECTIN2] activates afdna.
GD1b/D-Galactosyl-N-acetyl-D-galactosaminyl-(N-acetylneuraminyl)-D-galactosyl-D-glucosylceramide/N-Acetylneuraminyl-D-galactosyl-N-acetyl-D-galactosaminyl-(N-acetylneuraminyl)-D-galactosyl-D-glucosylceramide binds 132833888 [MAG].
132833888 [MAG] activates tubb6 group (tubb6, 132805759 [TUBA], 132805859 [TUBA], 132805860 [TUBA], 132805865 [TUBA], 132809083 [TUBA], 132809088 [TUBA], 132809093 [TUBA], 132809094 [TUBA], 132809099 [TUBA], 132809103 [TUBA], 132809104 [TUBA], 132813390 [TUBA], 132813468 [TUBA], 132817713 [TUBA], 132817714 [TUBA], 132817715 [TUBA], 132817716 [TUBA], 132817717 [TUBA], 132828477 [TUBA], 132813516 [TUBB], 132815101 [TUBB], 132822865 [TUBB], 132822883 [TUBB], 132823686 [TUBB], 132825782 [TUBB], 132825784 [TUBB], 132825793 [TUBB], 132825794 [TUBB], 132832532 [TUBB]) and 132827384 [DYNLL]/132830438 [DYNLL].
cd226 binds 132833883 [NECTIN2]/132833934 [NECTIN2]/132834014 [NECTIN2].
132833963 [NECTIN1] group (nectin1b, 132816639 [NECTIN3], 132833963 [NECTIN1], 132833883 [NECTIN2], 132833934 [NECTIN2], 132834014 [NECTIN2], 132813239 [NECTIN4]) binds 132816639 [NECTIN3].
132816639 [NECTIN3] activates afdna.
nectin1b/132833963 [NECTIN1]/132813239 [NECTIN4] binds 132813239 [NECTIN4].
132813239 [NECTIN4] activates afdna.
cadm4 group (cadm4, cadm1a, cadm2b, nectin1b, 132834482 [CADM3], 132833963 [NECTIN1]) binds 132834482 [CADM3].
132834482 [CADM3] activates caska, mpp7a/132830840 [MPP3]/132815666 [MPP6] and epb41l2/132811374 [EPB41L1_2_3]/132822968 [EPB41L1_2_3].
mpp7a/132830840 [MPP3]/132815666 [MPP6] indirectly activates actb2 group.
caska indirectly activates actb2 group.
epb41l2/132811374 [EPB41L1_2_3]/132822968 [EPB41L1_2_3] indirectly activates actb2 group.
cadm1a group (cadm1a, cadm2b, 132816639 [NECTIN3], 132834482 [CADM3]) binds cadm1a.
cadm1a activates caska, mpp7a/132830840 [MPP3]/132815666 [MPP6] and epb41l2/132811374 [EPB41L1_2_3]/132822968 [EPB41L1_2_3].
132814588 [CD84] group (132814588 [CD84], 132821351 [CD84], 132821595 [CD84], 132821923 [CD84]) binds 132814588 [CD84] group.
132814588 [CD84] group activates 132820161 [SH2D1A], 132816864 [SH2D1B]/132821099 [SH2D1B], ptpn11a/ptpn11b, inpp5d and csk.
132820161 [SH2D1A] activates yrk/132830850 [FYN]/132830112 [LCK].
yrk/132830850 [FYN]/132830112 [LCK] activates prkcq and inpp5d by phosphorylation.
inpp5d indirectly activates dok1b group (dok1b, 132823119 [DOK1], 132826488 [DOK2], 132836854 [DOK2]).
dok1b group indirectly activates rasa1a.
132816864 [SH2D1B]/132821099 [SH2D1B] activates yrk/132830850 [FYN].
yrk/132830850 [FYN] activates plcg1/plcg2/132815071 [PLCG1] by phosphorylation.
plcg1/plcg2/132815071 [PLCG1] indirectly activates Calcium cation.
plcg1/plcg2/132815071 [PLCG1] indirectly activates mapk1.
132829651 [CRTAM] binds cadm1a.
132833883 [NECTIN2]/132833934 [NECTIN2]/132834014 [NECTIN2] binds cd226.
cd226 activates the complex of itgb2 + yrk/132830850 [FYN] and 132827706 [GRB2].
132827706 [GRB2] activates lcp2a.
132827706 [GRB2] indirectly activates pik3r3b group (pik3r3b, pik3r1, pik3cb, pik3cd, 132835344 [PIK3CA_B_D]).
pik3r3b group indirectly activates akt3a/132818315 [AKT]/132836721 [AKT].
akt3a/132818315 [AKT]/132836721 [AKT] inhibits foxo1a by phosphorylation.
lcp2a indirectly activates vav2/132818574 [VAV]/132836055 [VAV].
vav2/132818574 [VAV]/132836055 [VAV] indirectly activates plcg1/plcg2/132815071 [PLCG1].
132827706 [GRB2] activates inpp5d.
inpp5d indirectly inhibits map2k1/map2k2a, pik3r3b group and traf6.
pik3r3b group indirectly activates 132825446 [PDPK1].
132825446 [PDPK1] indirectly activates akt3a/132818315 [AKT]/132836721 [AKT].

[Genes]
132817098: myosin light chain kinase, smooth muscle-like [K00907; EC 2.7.11.18]
mylk3 (132823711): myosin light chain kinase 3 [K00907; EC 2.7.11.18]
132830892: myosin light chain kinase, smooth muscle-like [K00907; EC 2.7.11.18]
mylk4b (132832260): myosin light chain kinase 3 [K00907; EC 2.7.11.18]
pik3cb (132821912): phosphatidylinositol 4,5-bisphosphate 3-kinase catalytic subunit beta isoform [K00922; EC 2.7.1.153]
pik3cd (132833826): phosphatidylinositol 4,5-bisphosphate 3-kinase catalytic subunit delta isoform [K00922; EC 2.7.1.153]
132835344: phosphatidylinositol 4,5-bisphosphate 3-kinase catalytic subunit alpha isoform [K00922; EC 2.7.1.153]
132815071: 1-phosphatidylinositol 4,5-bisphosphate phosphodiesterase gamma-1-like isoform X1 [K01116; EC 3.1.4.11]
plcg1 (132822984): 1-phosphatidylinositol 4,5-bisphosphate phosphodiesterase gamma-1 [K01116; EC 3.1.4.11]
ctnnb1 (132832321): catenin beta-1 isoform X1 [K02105]
pik3r3b (132819107): phosphoinositide-3-kinase, regulatory subunit 3b (gamma) isoform X1 [K02649]
pik3r1 (132822331): phosphatidylinositol 3-kinase regulatory subunit alpha isoform X1 [K02649]
132827915: protein kinase C alpha type isoform X1 [K02677; EC 2.7.11.13]
132812491: glycogen synthase kinase-3 beta-like [K03083; EC 2.7.11.26]
gsk3ba (132821092): glycogen synthase kinase-3 beta [K03083; EC 2.7.11.26]
inpp5d (132821940): phosphatidylinositol 3,4,5-trisphosphate 5-phosphatase 1 isoform X1 [K03084; EC 3.1.3.86]
traf6 (132824362): TNF receptor-associated factor 6 [K03175; EC 2.3.2.27]
132817950: fibrinogen alpha chain [K03903]
fgb (132818024): fibrinogen beta chain [K03904]
132818141: fibrinogen gamma chain [K03905]
132815814: partitioning defective protein 3 [K04237]
rasa1a (132823051): Ras GTPase-activating protein 1 [K04352]
rap1aa (132828310): RAP1A, member of RAS oncogene family a [K04353]
132836850: fibroblast growth factor receptor 1-like isoform X1 [K04362; EC 2.7.10.1]
132827706: growth factor receptor-bound protein 2 [K04364]
map2k1 (132834257): dual specificity mitogen-activated protein kinase kinase 1 [K04368; EC 2.7.12.2]
map2k2a (132829027): dual specificity mitogen-activated protein kinase kinase 2a [K04369; EC 2.7.12.2]
mapk1 (132827194): mitogen-activated protein kinase 1 [K04371; EC 2.7.11.24]
132825385: Ras-related C3 botulinum toxin substrate 1 [K04392]
132831498: Ras-related C3 botulinum toxin substrate 1 [K04392]
132831499: Ras-related C3 botulinum toxin substrate 1 [K04392]
cdc42 (132833674): cell division control protein 42 homolog [K04393]
pak1 (132816550): serine/threonine-protein kinase PAK 1 isoform X1 [K04409; EC 2.7.11.1]
132821958: serine/threonine-protein kinase PAK 2-like [K04410; EC 2.7.11.1]
mapk10 (132820108): mitogen-activated protein kinase 10 isoform X1 [K04440; EC 2.7.11.24]
132823401: mitogen-activated protein kinase 9 isoform X1 [K04440; EC 2.7.11.24]
132835028: mitogen-activated protein kinase 8 isoform X1 [K04440; EC 2.7.11.24]
zgc:171775 (132822275): STKc_p38 domain-containing protein isoform X1 [K04441; EC 2.7.11.24]
mapk11 (132826727): mitogen-activated protein kinase 11 [K04441; EC 2.7.11.24]
132826728: mitogen-activated protein kinase 12-like [K04441; EC 2.7.11.24]
132828395: mitogen-activated protein kinase 14 isoform X1 [K04441; EC 2.7.11.24]
132828396: mitogen-activated protein kinase 13-like [K04441; EC 2.7.11.24]
132818315: RAC-alpha serine/threonine-protein kinase isoform X1 [K04456; EC 2.7.11.1]
akt3a (132819668): RAC-gamma serine/threonine-protein kinase isoform X1 [K04456; EC 2.7.11.1]
132836721: RAC-beta serine/threonine-protein kinase isoform X1 [K04456; EC 2.7.11.1]
132822248: Ras homolog gene family, member A [K04513]
rhocb (132828303): rho-related GTP-binding protein RhoA-D [K04513]
132829929: Ras homolog gene family, member A [K04513]
appa (132821198): amyloid beta (A4) precursor protein a isoform X1 [K04520]
132821802: interleukin 1 receptor accessory protein [K04723]
132805755: sodium channel protein type 8 subunit alpha-like [K04840]
132826768: potassium voltage-gated channel subfamily A member 1 [K04874]
132828254: potassium voltage-gated channel subfamily A member 2-like [K04875]
kcna4 (132824268): potassium voltage-gated channel subfamily A member 4 [K04877]
132826767: potassium voltage-gated channel subfamily A member 1-like [K04879]
kcnq2b (132822827): potassium voltage-gated channel subfamily KQT member 2 isoform X1 [K04927]
kcnq3 (132814699): potassium voltage-gated channel subfamily KQT member 3 [K04928]
132816623: short transient receptor potential channel 6-like isoform X1 [K04969]
kdr (132815296): vascular endothelial growth factor receptor 2 [K05098; EC 2.7.10.1]
132834137: NT-3 growth factor receptor-like [K05101; EC 2.7.10.1]
il1rapl2 (132820288): interleukin 1 receptor accessory protein-like [K05170]
il1rapl1b (132820919): interleukin 1 receptor accessory protein-like [K05170]
132827966: BAI1-associated protein 2 [K05627]
magi2a (132826719): atrophin-1 interacting protein 1 [K05629]
magi1b (132822365): atrophin-1 interacting protein 3 (BAI1-associated protein 1) [K05631]
cdh31 (132823917): B-cadherin isoform X1 [K05689]
132815054: actin, cytoplasmic type 5-like isoform X1 [K05692]
132815056: actin, cytoplasmic type 5-like isoform X1 [K05692]
132815057: actin-3-like [K05692]
132815131: actin, non-muscle 6.2-like [K05692]
132815132: actin, non-muscle 6.2 [K05692]
132815133: actin, non-muscle 6.2-like [K05692]
132815134: actin, non-muscle 6.2-like [K05692]
actb2 (132825506): actin, cytoplasmic 2 [K05692]
132828025: actin, cytoplasmic type 5 [K05692]
ptprfa (132819146): protein tyrosine phosphatase receptor type Fa isoform X1 [K05695; EC 3.1.3.48]
actn1 (132818127): alpha-actinin-1 isoform X1 [K05699]
132836592: actinin alpha 1/4 [K05699]
132834896: vinculin [K05700]
tjp1a (132834831): tight junction protein 1 [K05701]
afdna (132819822): afadin [K05702]
yrk (132829985): tyrosine-protein kinase Fgr isoform X1 [K05703; EC 2.7.10.2]
132830850: tyrosine-protein kinase Fyn isoform X1 [K05703; EC 2.7.10.2]
132822974: proto-oncogene tyrosine-protein kinase Src-like [K05704; EC 2.7.10.2]
132815812: integrin beta-1-like [K05719]
132816136: integrin beta-1-like isoform X1 [K05719]
132815081: focal adhesion kinase 1 isoform X1 [K05725; EC 2.7.10.2]
bcar1 (132823971): breast cancer anti-estrogen resistance protein 1 isoform X1 [K05726]
csk (132834747): tyrosine-protein kinase CSK [K05728; EC 2.7.10.4]
132818574: guanine nucleotide exchange factor VAV [K05730]
vav2 (132825975): guanine nucleotide exchange factor VAV2 [K05730]
132836055: guanine nucleotide exchange factor VAV [K05730]
132820398: serine/threonine-protein kinase PAK 3 isoform X1 [K05733; EC 2.7.11.1]
pak4 (132836593): serine/threonine-protein kinase PAK 4 [K05734; EC 2.7.11.1]
132818074: serine/threonine-protein kinase PAK 4-like [K05735; EC 2.7.11.1]
132819525: serine/threonine-protein kinase PAK 5-like isoform X1 [K05736; EC 2.7.11.1]
git1 (132830558): ARF GTPase-activating protein GIT1 isoform X1 [K05737]
132819040: actin related protein 2/3 complex, subunit 5 [K05754]
arpc5lb (132825849): actin related protein 2/3 complex, subunit 5-like, b [K05754]
132822282: actin related protein 2/3 complex, subunit 4 [K05755]
arpc3 (132827121): actin-related protein 2/3 complex subunit 3 [K05756]
arpc1b (132825497): actin-related protein 2/3 complex subunit 1B [K05757]
132825499: actin related protein 2/3 complex, subunit 1A/1B [K05757]
arpc2 (132817368): actin-related protein 2/3 complex subunit 2 [K05758]
132827187: paxillin-like isoform X1 [K05760]
132834481: paxillin-like [K05760]
132816457: radixin [K05762]
msna (132820413): moesin a [K05762]
lyn (132814249): tyrosine-protein kinase Lyn isoform X1 [K05854; EC 2.7.10.2]
132830112: proto-oncogene tyrosine-protein kinase LCK-like isoform X1 [K05856; EC 2.7.10.2]
plcg2 (132823890): 1-phosphatidylinositol 4,5-bisphosphate phosphodiesterase gamma-2 [K05859; EC 3.1.4.11]
prkci (132821795): protein kinase C iota type [K06069; EC 2.7.11.13]
nectin1b (132829717): nectin cell adhesion molecule 1b [K06081]
132833963: nectin-1-like isoform X1 [K06081]
132816395: F-box protein 20 [K06084]
ssx2ipa (132818866): synovial sarcoma, X breakpoint 2 interacting protein a isoform X1 [K06085]
132834995: sorbin and SH3 domain-containing protein 1 isoform X1 [K06086]
132822912: partitioning defective 6 homolog beta-like [K06093]
pard6a (132823977): partitioning defective 6 homolog alpha [K06093]
132832261: partitioning defective 6 homolog gamma-like isoform X1 [K06093]
132824441: multiple PDZ domain protein [K06095]
tjp2a (132824859): tight junction protein 2 [K06098]
caska (132821052): peripheral plasma membrane protein CASK isoform X1 [K06103; EC 2.7.11.1]
sptan1 (132825936): spectrin alpha chain, non-erythrocytic 1 isoform X1 [K06114]
sptbn5 (132818037): spectrin beta chain, non-erythrocytic 5 [K06115]
sptbn1 (132819767): spectrin beta chain, non-erythrocytic 1 isoform X1 [K06115]
132836640: spectrin beta chain, non-erythrocytic 4-like [K06115]
132825446: 3-phosphoinositide-dependent protein kinase 1-like [K06276; EC 2.7.11.1]
132820777: T-cell surface antigen CD2-like isoform X1 [K06449]
132808897: integrin alpha-D-like [K06461]
itgb2 (132817242): integrin beta-2 [K06464]
itga4 (132817503): integrin alpha-4 [K06483]
132805742: integrin alpha-5-like [K06484]
132814489: neural cell adhesion molecule 1-like [K06491]
132820630: neural cell adhesion molecule 2-like [K06491]
132829640: neural cell adhesion molecule 1-like isoform X1 [K06491]
132830920: integrin beta-3-like [K06493]
132814588: SLAM family member 5-like [K06511]
132821351: hepatic and glial cell adhesion molecule-like [K06511]
132821595: SLAM family member 5-like [K06511]
132821923: SLAM family member 5-like isoform X1 [K06511]
132833883: nectin-1-like isoform X1 [K06531]
132833934: nectin-1-like [K06531]
132834014: nectin-1-like isoform X1 [K06531]
132813929: neural cell adhesion molecule L1-like [K06550]
132813385: C-type lectin domain family 10 member A-like [K06563]
132813392: CD209 antigen-like protein 2 [K06563]
132835995: CD209 antigen-like protein C [K06563]
132835996: CD209 antigen-like protein C [K06563]
132836001: CD209 antigen-like protein C [K06563]
132836028: CD209 antigen-like protein C [K06563]
cd226 (132815396): CD226 antigen isoform X1 [K06567]
132816639: nectin-3-like isoform X1 [K06592]
132813239: poliovirus receptor-related 4 [K06593]
132825933: tyrosine-protein kinase ABL1-like isoform X1 [K06619; EC 2.7.10.2]
nrp1a (132815813): neuropilin-1a isoform X1 [K06724]
132821199: junctional adhesion molecule B-like [K06735]
132815116: cadherin-2-like [K06736]
robo1 (132821209): roundabout, axon guidance receptor 1 [K06753]
robo2 (132821207): roundabout, axon guidance receptor 2 [K06754]
robo3 (132829683): roundabout, axon guidance receptor 3 [K06755]
nrcama (132825004): neuronal cell adhesion molecule [K06756]
132828140: neurofascin [K06757]
cntn1b (132825003): contactin 1 [K06759]
cntn2 (132828324): contactin 2 [K06760]
dcc (132815849): deleted in colorectal carcinoma [K06765]
132833888: myelin associated glycoprotein [K06771]
132824449: receptor-type tyrosine-protein phosphatase delta-like isoform X1 [K06777; EC 3.1.3.48]
132828968: receptor-type tyrosine-protein phosphatase delta-like [K06778; EC 3.1.3.48]
132834482: cell adhesion molecule 3 [K06780]
cadm1a (132829489): cell adhesion molecule 1 [K06781]
cadm2b (132820638): cell adhesion molecule 2 [K06782]
cadm4 (132833981): cell adhesion molecule 4 [K06783]
robo4 (132829625): roundabout, axon guidance receptor 4 [K06784]
jam3b (132829517): junctional adhesion molecule 3 [K06785]
132820621: junctional adhesion molecule 4 [K06786]
esama (132829475): endothelial cell adhesion molecule [K06787]
cxadr (132821202): coxsackievirus and adenovirus receptor [K06788]
clmpa (132829584): adipocyte-specific adhesion molecule [K06789]
132817260: neuropilin 2 [K06819]
132822232: plexin A [K06820]
plxna4 (132826666): plexin A [K06820]
plxna2 (132828387): plexin A [K06820]
slit1a (132826352): slit 1 [K06838]
slit2 (132815917): slit 2 [K06839]
132825430: netrin 1 [K06843]
ntn1a (132827618): netrin 1 [K06843]
foxo1a (132816502): forkhead box protein O1-A [K07201]
ptpn11a (132827068): tyrosine-protein phosphatase non-receptor type 11 [K07293; EC 3.1.3.48]
ptpn11b (132833820): tyrosine-protein phosphatase non-receptor type 11b isoform X1 [K07293; EC 3.1.3.48]
lcp2a (132823542): lymphocyte cytosolic protein 2 [K07361]
132821924: NCK adaptor protein 1 [K07365]
132805759: tubulin alpha-1C chain [K07374]
132805859: tubulin alpha-1A chain [K07374]
132805860: tubulin alpha chain [K07374]
132805865: tubulin alpha chain [K07374]
132809083: tubulin alpha chain-like [K07374]
132809088: tubulin alpha-1B chain-like [K07374]
132809093: tubulin alpha-3 chain-like [K07374]
132809094: tubulin alpha-3 chain-like isoform X1 [K07374]
132809099: tubulin alpha chain-like isoform X1 [K07374]
132809103: tubulin alpha-1B chain-like isoform X1 [K07374]
132809104: tubulin alpha chain-like [K07374]
132813390: tubulin alpha-4A chain-like [K07374]
132813468: tubulin alpha-1D chain-like [K07374]
132817713: tubulin alpha-1B chain-like [K07374]
132817714: tubulin alpha-1D chain [K07374]
132817715: tubulin alpha-4A chain-like [K07374]
132817716: tubulin alpha-4A chain-like isoform X1 [K07374]
132817717: tubulin alpha chain-like isoform X1 [K07374]
132828477: tubulin alpha chain-like isoform X1 [K07374]
132813516: tubulin beta chain [K07375]
132815101: tubulin beta-5 chain-like [K07375]
132822865: tubulin beta-4 chain-like [K07375]
132822883: tubulin beta chain-like [K07375]
132823686: tubulin beta-3 chain [K07375]
132825782: tubulin beta-4B chain-like isoform X1 [K07375]
132825784: tubulin beta chain-like [K07375]
132825793: tubulin beta chain-like [K07375]
132825794: tubulin beta chain-like [K07375]
tubb6 (132832193): tubulin, beta 6 class V isoform X1 [K07375]
132832532: tubulin beta-4B chain [K07375]
nlgn4xa (132816546): neuroligin [K07378]
nlgn3a (132820271): neuroligin [K07378]
nlgn1 (132821533): neuroligin [K07378]
cntnap1 (132831025): contactin-associated protein 1 [K07379]
132816073: contactin-associated protein-like 2 [K07380]
lrrc4ca (132824261): netrin-G1 ligand [K07523]
srgap3 (132822398): SLIT-ROBO Rho GTPase activating protein [K07526]
srgap1a (132824856): SLIT-ROBO Rho GTPase activating protein [K07526]
srgap2 (132828290): SLIT-ROBO Rho GTPase activating protein [K07526]
132824914: Ras-related protein Rap-1B [K07836]
132816864: SH2 domain-containing protein 1A-like [K07989]
132821099: SH2 domain-containing protein 1B-like [K07989]
132820161: SH2 domain-containing protein 1A-like [K07990]
ezrb (132819807): ezrin b [K08007]
rapgef2b (132833447): Rap guanine nucleotide exchange factor 2 [K08018]
132823438: Rap guanine nucleotide exchange factor 6 [K08020]
ptprz1a (132824759): receptor-type tyrosine-protein phosphatase zeta isoform X1 [K08114; EC 3.1.3.48]
132815624: triple functional domain protein isoform X1 [K08810; EC 2.7.11.1]
ank2b (132816691): ankyrin-2b [K09255]
ank3b (132826204): ankyrin-3 isoform X1 [K09259]
132825314: myosin heavy chain 9/10/11/14 [K10352]
132827645: myosin heavy chain 9/10/11/14 [K10352]
132831254: myosin heavy chain 9/10/11/14 [K10352]
132827384: dynein light chain 2, cytoplasmic-like [K10418]
132830438: dynein light chain 2, cytoplasmic [K10418]
132805777: myosin light polypeptide 6-like isoform X1 [K12751]
132822971: myosin regulatory light chain 9 [K12755]
myl12.1 (132814948): myosin, light chain 12, genome duplicate 1 [K12757]
cd2ap (132833085): CD2-associated protein [K13738]
132823119: docking protein 3-like [K14752]
dok1b (132823338): docking protein 1b [K14752]
rims2a (132815409): regulating synaptic membrane exocytosis protein 1 [K15291]
erc1b (132824743): ELKS/RAB6-interacting/CAST family member 1 [K16072]
lrfn4a (132836088): leucine-rich repeat and fibronectin type-III domain-containing protein 4 [K16357]
lrfn5a (132817883): leucine-rich repeat and fibronectin type-III domain-containing protein 5 [K16358]
lrrc4ba (132831206): netrin-G3 ligand [K16360]
132829651: cytotoxic and regulatory T-cell molecule isoform X1 [K16361]
gldn (132834262): gliomedin [K16364]
iqgap1 (132834848): ras GTPase-activating-like protein IQGAP1 [K16848]
132819906: actin-related protein 2 [K17260]
132813273: myelin basic protein [K17269]
prkcq (132826843): protein kinase C theta type [K18052; EC 2.7.11.13]
132818504: podocin [K18268]
132816149: actin-related protein 3 [K18584]
132817059: actin-related protein 3 [K18584]
pmp22b (132827652): peripheral myelin protein 22 [K19289]
132825460: protein kinase C beta type [K19662; EC 2.7.11.13]
132813528: metastasis suppressor protein 1 [K20128]
mtss1 (132823035): metastasis suppressor protein 1 [K20128]
mtss2b (132824026): metastasis suppressor protein 1 [K20128]
132826488: docking protein 1-like [K20234]
132836854: docking protein 2-like [K20234]
grip2b (132822033): glutamate receptor-interacting protein [K20251]
grip1 (132824911): glutamate receptor-interacting protein [K20251]
caskin1 (132825154): CASK-interacting protein [K21952]
132827680: CASK-interacting protein [K21952]
132824983: neural Wiskott-Aldrich syndrome protein [K23612]
132836360: spectrin beta chain, non-erythrocytic 1-like isoform X1 [K23932]
132811374: band 4.1-like protein 3 isoform X1 [K23961]
132822968: band 4.1-like protein 1 isoform X1 [K23961]
epb41l2 (132832909): band 4.1-like protein 2 isoform X1 [K23961]
mpp7a (132815801): MAGUK p55 subfamily member 7 isoform X1 [K24049]
132830840: MAGUK p55 subfamily member 3-like [K24049]
132816678: SLIT and NTRK-like protein 1 [K25832]
slitrk2 (132820286): SLIT and NTRK-like protein 2 [K25833]
slitrk3a (132821549): SLIT and NTRK-like protein 3 [K25834]
slitrk5 (132816403): SLIT and NTRK-like protein 5 [K25836]
slitrk6 (132816679): SLIT and NTRK-like protein 6 [K25837]
132813255: Kirrel/Neph family protein [K25874]
kirrel3a (132829508): Kirrel/Neph family protein [K25874]
132824518: liprin-alpha [K26226]
ppfia2 (132825050): liprin-alpha [K26226]
ppfia4 (132828210): liprin-alpha [K26226]
ppfia3 (132831460): liprin-alpha [K26226]
132815666: protein PALS2-like isoform X1 [K28619]

The pathway described above: IgSF CAM signaling - Hemiscyllium ocellatum (epaulette shark)
KEGG pathway hoc04517
